EMBL GEMs Saccharopolyspora flava DSM 44771: Pentose phosphate pathway
Organism: Saccharopolyspora flava DSM 44771
11 reactions and 16 genes.
The model file names no subsystems; reactions are grouped by the subsystem or pathway that their identifiers have in BiGG, VMH, KEGG or MetaCyc, so a group may be only a fragment of its pathway.

reaction | equation | compartment | EC | gene rule | PMID
G6PDH2r: Glucose 6-phosphate dehydrogenase | D-Glucose 6-phosphate + NADP+ <=> 6-phospho-D-glucono-1,5-lactone + H+ + NADPH | cytosol | 1.1.1.49 | WP_093423865.1 | -
PGL: 6-phosphogluconolactonase | 6-phospho-D-glucono-1,5-lactone + H2O => 6-Phospho-D-gluconate + H+ | cytosol | 3.1.1.31 | WP_093415821.1 or WP_093423859.1 | -
EDD: 6-phosphogluconate dehydratase | 6-Phospho-D-gluconate => 2-Dehydro-3-deoxy-D-gluconate 6-phosphate + H2O | cytosol | 4.2.1.12 | WP_093416654.1 | -
EDA: 2-dehydro-3-deoxy-phosphogluconate aldolase | 2-Dehydro-3-deoxy-D-gluconate 6-phosphate => Glyceraldehyde 3-phosphate + Pyruvate | cytosol | 4.1.2.55 | WP_093414573.1 or WP_093417067.1 | -
TALA: Transaldolase | Glyceraldehyde 3-phosphate + Sedoheptulose 7-phosphate <=> D-Erythrose 4-phosphate + D-Fructose 6-phosphate | cytosol | 2.2.1.2 | WP_093424158.1 | -
TKT2: Transketolase | D-Erythrose 4-phosphate + D-Xylulose 5-phosphate <=> D-Fructose 6-phosphate + Glyceraldehyde 3-phosphate | cytosol | 2.2.1.1 | WP_093422412.1 or WP_093423359.1 | -
TKT1: Transketolase | Alpha-D-Ribose 5-phosphate + D-Xylulose 5-phosphate <=> Glyceraldehyde 3-phosphate + Sedoheptulose 7-phosphate | cytosol | 2.2.1.1 | WP_093422412.1 or WP_093423359.1 | -
GND: Phosphogluconate dehydrogenase | 6-Phospho-D-gluconate + NADP+ => CO2 + NADPH + D-Ribulose 5-phosphate | cytosol | 1.1.1.44 | WP_093417601.1 or WP_093419572.1 | -
RPE: Ribulose 5-phosphate 3-epimerase | D-Ribulose 5-phosphate <=> D-Xylulose 5-phosphate | cytosol | 5.1.3.1 | WP_093423805.1 | -
RPI: Ribose-5-phosphate isomerase | Alpha-D-Ribose 5-phosphate <=> D-Ribulose 5-phosphate | cytosol | 5.3.1.6 | WP_093421487.1 or WP_093422046.1 or WP_093424370.1 | -
G6PI: Glucose 6 phosphate isomerase | D-Glucose 6-phosphate <=> Beta D glucose 6 phosphate | cytosol | 5.3.1.9 | WP_093423867.1 | -

Genes: WP_093414573.1, WP_093417067.1, WP_093416654.1, WP_093423865.1, WP_093423867.1, WP_093417601.1, WP_093419572.1, WP_093415821.1, WP_093423859.1, WP_093423805.1, WP_093421487.1, WP_093422046.1, WP_093424370.1, WP_093424158.1, WP_093422412.1, WP_093423359.1